One subsystem of 16bestgem Ectocarpus fasciculatus MALE, a genome-scale metabolic model of Ectocarpus fasciculatus: 3 reactions and 2 genes.

- formaldehyde + glutathione => S-(hydroxymethyl)glutathione in the cytosol. S-(hydroxymethyl)glutathione synthase, no gene assigned.
- S-(hydroxymethyl)glutathione + NAD(P)+ => S-formylglutathione + NAD(P)H + H+ in the cytosol. S-(hydroxymethyl)glutathione dehydrogenase, encoded by (E_fasciculatus_M_contig9_18537_1) or (E_fasciculatus_M_contig652_16094_1).
- S-formylglutathione + H2O => H+ + formate + glutathione in the cytosol. S-Formylglutathione hydrolase, encoded by E_fasciculatus_M_contig652_16094_1.

Genes: E_fasciculatus_M_contig9_18537_1, E_fasciculatus_M_contig652_16094_1

Subsystem: formaldehyde oxidation II (glutathione-dependent)